# D-Amino acid metabolism - Ramlibacter tataouinensis
KEGG pathway rta00470
Organism: Ramlibacter tataouinensis (Prokaryotes > Bacteria > Betaproteobacteria > Ramlibacter)
The steps and any description are KEGG's general ones. This genome's genes are matched to them by orthology.
Class: Metabolism > Metabolism of other amino acids

## Reactions
- D-Ornithine <=> 5-Amino-2-oxopentanoic acid. D-Ornithine + 2-Oxo acid <=> 5-Amino-2-oxopentanoic acid + D-Amino acid (R02459, EC 2.6.1.21). Catalysed by D-alanine transaminase: dat (Rta_03530).
- D-Arginine <=> 5-Guanidino-2-oxopentanoate. D-Arginine + 2-Oxo acid <=> 5-Guanidino-2-oxopentanoate + D-Amino acid (R02924, EC 2.6.1.21). Catalysed by D-alanine transaminase: dat.
- L-Alanine <=> D-Alanine (R00401, EC 5.1.1.1). Catalysed by alanine racemase: alr2 (Rta_01610).
- D-Alanine <=> Pyruvate. D-Alanine + 2-Oxoglutarate <=> Pyruvate + D-Glutamate (R01148, EC 2.6.1.21). Catalysed by D-alanine transaminase: dat.
- D-Alanine => D-Alanyl-D-alanine. ATP + 2 D-Alanine <=> ADP + Orthophosphate + D-Alanyl-D-alanine (R01150, EC 6.3.2.4). Catalysed by D-alanine-D-alanine ligase: ddlA (Rta_09720).
- D-Alanine <=> Pyruvate. D-Amino acid + Pyruvate <=> 2-Oxo acid + D-Alanine (R01344, EC 2.6.1.21). Catalysed by D-alanine transaminase: dat.
- L-Aspartate <=> D-Aspartate (R00491, EC 5.1.1.13). Catalysed by aspartate racemase: Rta_14030, Rta_27330.
- D-Glutamine => D-Glutamate. D-Glutamine + H2O <=> D-Glutamate + Ammonia (R01579, EC 3.5.1.2). Catalysed by glutaminase: Rta_06400.
- D-Glutamate => UDP-N-acetylmuramoyl-L-alanyl-D-glutamate. ATP + UDP-N-acetylmuramoyl-L-alanine + D-Glutamate <=> ADP + Orthophosphate + UDP-N-acetylmuramoyl-L-alanyl-D-glutamate (R02783, EC 6.3.2.9). Catalysed by UDP-N-acetylmuramoylalanine--D-glutamate ligase: murD (Rta_09680).
- D-Phenylalanine => Phenylpyruvate. D-Phenylalanine + H2O + Quinone <=> Phenylpyruvate + Ammonia + Hydroquinone (R01374, EC 1.4.5.1). Catalysed by D-amino-acid dehydrogenase: dadA (Rta_01190), dadA (Rta_17410).
- D-Phenylalanine <=> Phenylpyruvate. D-Phenylalanine + 2-Oxoglutarate <=> Phenylpyruvate + D-Glutamate (R01582, EC 2.6.1.21). Catalysed by D-alanine transaminase: dat.
- D-Cysteine => Pyruvate. D-Cysteine + H2O <=> Hydrogen sulfide + Ammonia + Pyruvate (R01874, EC 4.4.1.15). Catalysed by D-cysteine desulfhydrase: Rta_18290.
- D-Threonine <=> Acetaldehyde + Glycine. D-Threonine <=> Glycine + Acetaldehyde (R08195, EC 4.1.2.42). Catalysed by D-threonine aldolase: Rta_07170.
- LL-2,6-Diaminoheptanedioate <=> meso-2,6-Diaminoheptanedioate (R02735, EC 5.1.1.7). Catalysed by diaminopimelate epimerase: dapF (Rta_09500).
- meso-2,6-Diaminoheptanedioate => L-Lysine. meso-2,6-Diaminoheptanedioate <=> L-Lysine + CO2 (R00451, EC 4.1.1.20). Catalysed by diaminopimelate decarboxylase: lysA (Rta_07930).
- D-Lysine => 6-Amino-2-oxohexanoate. D-Lysine + 2-Oxo acid <=> 6-Amino-2-oxohexanoate + D-Amino acid (R02851, EC 2.6.1.21). Catalysed by D-alanine transaminase: dat.
